Pathway: Inositol phosphate metabolism - Aliarcobacter butzleri RM4018
KEGG pathway abu00562
Organism: Aliarcobacter butzleri RM4018 (Prokaryotes > Bacteria > Campylobacterota > Aliarcobacter)
Projected from a reference pathway through KEGG orthologs, so not all of it need apply to this organism.
Class: Metabolism > Carbohydrate metabolism

Reactions:
  1D-myo-Inositol 3-phosphate => myo-Inositol. 1D-myo-Inositol 3-phosphate + H2O <=> myo-Inositol + Orthophosphate (R01187, EC 3.1.3.25). Catalysed by myo-inositol-1(or 4)-monophosphatase: suhB (Abu_0443), Abu_1825.
  Inositol 1-phosphate => myo-Inositol. Inositol 1-phosphate + H2O <=> myo-Inositol + Orthophosphate (R01185, EC 3.1.3.25). Catalysed by myo-inositol-1(or 4)-monophosphatase: suhB, Abu_1825.
  Glycerone phosphate => D-Glyceraldehyde 3-phosphate. D-Glyceraldehyde 3-phosphate <=> Glycerone phosphate (R01015, EC 5.3.1.1). Catalysed by triosephosphate isomerase (TIM): tpiA (Abu_2134).
  myo-Inositol 4-phosphate => myo-Inositol. myo-Inositol 4-phosphate + H2O <=> myo-Inositol + Orthophosphate (R01186, EC 3.1.3.25). Catalysed by myo-inositol-1(or 4)-monophosphatase: suhB, Abu_1825.

Compounds on the reference map, across all species:
Acetyl-CoA; D-Glucose 6-phosphate; Glycerone phosphate; D-Glyceraldehyde 3-phosphate; myo-Inositol; D-Glucuronate; 3-Oxopropanoate; D-Tagaturonate; 1,2-Diacyl-sn-glycerol; 2,4,6/3,5-Pentahydroxycyclohexanone; Inositol 1-phosphate; 1-Phosphatidyl-D-myo-inositol; Phytic acid; 1D-myo-Inositol 1,4-bisphosphate; 1D-myo-Inositol 1,3,4-trisphosphate; D-myo-Inositol 1,4,5-trisphosphate; 1D-myo-Inositol 1,3,4,5-tetrakisphosphate; 1-Phosphatidyl-1D-myo-inositol 4-phosphate; 1D-myo-Inositol 1,3,4,5,6-pentakisphosphate; myo-Inositol 4-phosphate; D-Bornesitol; L-Bornesitol; 1D-myo-Inositol 3-phosphate; D-myo-Inositol 1,3-bisphosphate; D-myo-Inositol 3,4-bisphosphate; 3D-3,5/4-Trihydroxycyclohexane-1,2-dione; 1D-myo-Inositol 1,3,4,6-tetrakisphosphate; 1D-myo-Inositol 3,4,5,6-tetrakisphosphate; 1-Phosphatidyl-1D-myo-inositol 3-phosphate; D-myo-Inositol 1,2,4,5,6-pentakisphosphate; Inositol 1,2,3,5,6-pentakisphosphate; 1-Phosphatidyl-D-myo-inositol 4,5-bisphosphate; Phosphatidylinositol-3,4,5-trisphosphate; scyllo-Inositol; 2-Deoxy-5-keto-D-gluconic acid; 2-Deoxy-5-keto-D-gluconic acid 6-phosphate; 1-Phosphatidyl-1D-myo-inositol 3,4-bisphosphate; 1D-myo-Inositol 1,4,5,6-tetrakisphosphate; 1-Phosphatidyl-1D-myo-inositol 3,5-bisphosphate; 1-Phosphatidyl-1D-myo-inositol 5-phosphate; 5-Deoxy-D-glucuronate; CDP-1L-myo-inositol; Bis(1L-myo-inositol)-3,1'-phosphate 1-phosphate; 1D-chiro-Inositol; 1-Keto-D-chiro-inositol; 3-Dehydro-scyllo-inosose; 5-Dehydro-L-gluconate

Related pathways:
  Glycolysis / Gluconeogenesis; Citrate cycle (TCA cycle); Pentose and glucuronate interconversions; Glycerophospholipid metabolism
